Organism: Moraxella caviae. Proteins placed by automatic annotation (unreviewed entries).

Member: tRNA-guanosine(34) preQ1 transglycosylase (EC 2.4.2.29). Genes: tgt (B0181_05915, A0A1T0A2G7)
  7-aminomethyl-7-carbaguanine + guanosine(34) in tRNA = 7-aminomethyl-7-carbaguanosine(34) in tRNA + guanine [RHEA:24104]
Member: S-adenosylmethionine:tRNA ribosyltransferase-isomerase (EC 2.4.99.17). Genes: queA (B0181_05930, A0A1T0A2G5)
  7-aminomethyl-7-carbaguanosine(34) in tRNA + S-adenosyl-L-methionine = epoxyqueuosine(34) in tRNA + adenine + L-methionine + 2 H(+) [RHEA:32155]
Member: epoxyqueuosine reductase (EC 1.17.99.6). Genes: queG (B0181_08535, A0A1S9ZXY6)
  epoxyqueuosine(34) in tRNA + AH2 = queuosine(34) in tRNA + A + H2O [RHEA:32159]

Pathway: tRNA-queuosine biosynthesis (trna modification) in Moraxella caviae.
